beta-Lactam resistance - Methylomusa anaerophila
KEGG pathway mana01501
Organism: Methylomusa anaerophila (Prokaryotes > Bacteria > other Bacillota > Methylomusa)
The steps and any description are KEGG's general ones. This genome's genes are matched to them by orthology.
Class: Human Diseases > Drug resistance: antimicrobial

The beta-lactam antibiotics are the most widely used group of antibiotics, which exert their effect by interfering with the structural crosslinking of peptidoglycans in bacterial cell walls. Over the past decades, a rapid increase in the number of beta-lactam-resistant clinical isolates is observed. Bacterial resistance to beta-lactam antibiotics can be achieved by any of the following strategies: producing inactivating enzymes called beta-lactamases, altering the beta-lactam targets of penicillin-binding proteins (PBPs), reducing transport of beta-lactams into the periplasmic space via changes in porins, and using the mechanisms for exclusion of beta-lactams by way of efflux pumps. Resistance may result from intrinsic properties of organisms, through gene mutations, and through plasmid- and transposon-specified genes.

Interactions and regulation (reference wiring, genes placed by orthology)
- Key: -> activation, -| inhibition, => induced expression, =| repressed expression, --- binding, -+- dissociation, ..> indirect effect, -/- lost interaction, ... state change.
- beta-Lactam antibiotics -| pbpF_2/pbpF_3; spoVD_1/spoVD_3; the complex of swrC group (swrC, bepE_1, mdtC_1, bepE_2, mdtC_2, mdtB_2, bepE_4) + czcB group (czcB, acrE, mdtE_1, acrA_1, macA_2, mdtA, mdtE_3, mexA) + tolC_1/tolC_2/tolC_3
- beta-Lactam antibiotics -> dppE group (dppE, oppA_1, oppA_2, dppB_3, dppC_2, oppD_6, oppF_4) (indirect effect)
- beta-Lactam antibiotics -> mecR1

Genes
- dppE (MAMMFC1_00810): dipeptide-binding protein DppE precursor [K15580]
- oppA_1 (MAMMFC1_02093): oligopeptide-binding protein OppA precursor [K15580]
- oppA_2 (MAMMFC1_03351): oligopeptide-binding protein OppA precursor [K15580]
- dppB_3 (MAMMFC1_03350): dipeptide transport system permease protein DppB [K15581]
- dppC_2 (MAMMFC1_03349): dipeptide transport system permease protein DppC [K15582]
- oppD_6 (MAMMFC1_03346): oligopeptide transport ATP-binding protein OppD [K15583]
- oppF_4 (MAMMFC1_03345): oligopeptide transport ATP-binding protein OppF [K10823]
- mecR1 (MAMMFC1_01834): methicillin resistance mecR1 protein [K02172]
- czcB (MAMMFC1_00036): cobalt-zinc-cadmium resistance protein CzcB [K03585]
- acrE (MAMMFC1_00127): multidrug export protein AcrE precursor [K03585]
- mdtE_1 (MAMMFC1_00715): multidrug resistance protein MdtE precursor [K03585]
- acrA_1 (MAMMFC1_00736): multidrug efflux pump subunit AcrA precursor [K03585]
- macA_2 (MAMMFC1_01128): macrolide export protein MacA [K03585]
- mdtA (MAMMFC1_01305): multidrug resistance protein MdtA precursor [K03585]
- mdtE_3 (MAMMFC1_01353): multidrug resistance protein MdtE precursor [K03585]
- mexA (MAMMFC1_02896): multidrug resistance protein MexA precursor [K03585]
- swrC (MAMMFC1_00035): swarming motility protein SwrC [K18138]
- bepE_1 (MAMMFC1_00128): Efflux pump membrane transporter BepE [K18138]
- mdtC_1 (MAMMFC1_00716): multidrug resistance protein MdtC [K18138]
- bepE_2 (MAMMFC1_00735): Efflux pump membrane transporter BepE [K18138]
- mdtC_2 (MAMMFC1_01127): multidrug resistance protein MdtC [K18138]
- mdtB_2 (MAMMFC1_01354): multidrug resistance protein MdtB [K18138]
- bepE_4 (MAMMFC1_02897): Efflux pump membrane transporter BepE [K18138]
- tolC_1 (MAMMFC1_02233): outer membrane protein TolC precursor [K12340]
- tolC_2 (MAMMFC1_02869): outer membrane protein TolC precursor [K12340]
- tolC_3 (MAMMFC1_02881): outer membrane protein TolC precursor [K12340]
- pbpF_2 (MAMMFC1_03560): penicillin-binding protein 1F [K05366; EC 2.4.99.28, 3.4.16.4]
- pbpF_3 (MAMMFC1_03766): penicillin-binding protein 1F [K05366; EC 2.4.99.28, 3.4.16.4]
- spoVD_1 (MAMMFC1_00906): stage V sporulation protein [K05515; EC 3.4.16.4]
- spoVD_3 (MAMMFC1_02687): stage V sporulation protein [K05515; EC 3.4.16.4]

Related pathways
- Peptidoglycan biosynthesis
